Organism: Enterococcus hirae ATCC 9790. Proteins placed by automatic annotation (unreviewed entries).

Sub-pathway: isopentenyl diphosphate from 1-deoxy-D-xylulose 5-phosphate
Step 3 of 6: 4-(cytidine 5'-diphospho)-2-C-methyl-D-erythritol kinase (EC 2.7.1.148). Genes: ipk (EHR_05595, I6S0A3)
  4-CDP-2-C-methyl-D-erythritol + ATP = 4-CDP-2-C-methyl-D-erythritol 2-phosphate + ADP + H(+) [RHEA:18437]

Pathway: isopentenyl diphosphate biosynthesis via DXP pathway (isoprenoid biosynthesis) in Enterococcus hirae ATCC 9790.
